S-adenosyl-L-methionine biosynthesis in Pelusios castaneus

Class: Amino-acid biosynthesis. Proteins placed by automatic annotation (unreviewed entries).

Sub-pathway: S-adenosyl-L-methionine from L-methionine
Step 1 of 1: methionine adenosyltransferase (EC 2.5.1.6). Genes: ENSPCEG00000007423.1 (A0A8C8RSW6), ENSPCEG00000014351.1 (A0A8C8SB90), ENSPCEG00000006275.1 (A0A8C8VH68)
  L-methionine + ATP + H2O = S-adenosyl-L-methionine + phosphate + diphosphate [RHEA:21080]

Not placed at a step:
Other members. Genes: ENSPCEG00000003877.1 (A0A8C8RF96)
